# Glycerolipid metabolism - Spiroplasma diminutum
KEGG pathway sdi00561
Organism: Spiroplasma diminutum (Prokaryotes > Bacteria > Mycoplasmatota > Spiroplasma)
Derived from the reference map by orthology, which does not show that the pathway is active here.
Class: Metabolism > Lipid metabolism

Reactions
1-Acyl-sn-glycerol 3-phosphate => Phosphatidate. Phosphatidate + CoA <=> 1-Acyl-sn-glycerol 3-phosphate + Acyl-CoA (R02241, EC 2.3.1.51). Catalysed by 1-acyl-sn-glycerol-3-phosphate acyltransferase: plsC (SDIMI_v3c06060).
Acyl phosphate + sn-Glycerol 3-phosphate => 1-Acyl-sn-glycerol 3-phosphate. Acyl phosphate + sn-Glycerol 3-phosphate <=> 1-Acyl-sn-glycerol 3-phosphate + Orthophosphate (R12241, EC 2.3.1.275). Catalysed by acyl phosphate:glycerol-3-phosphate acyltransferase: plsY (SDIMI_v3c04200).
Acyl-[acyl-carrier protein] => Acyl phosphate. Acyl-[acyl-carrier protein] + Orthophosphate <=> Acyl phosphate + Acyl-carrier protein (R12240, EC 2.3.1.274). Catalysed by phosphate acyltransferase: plsX (SDIMI_v3c06780).
